Organism: Pusillibacter faecalis. Proteins placed by automatic annotation (unreviewed entries).

Sub-pathway: ppGpp from GTP
Step 1 of 2: GTP diphosphokinase (EC 2.7.6.5). Genes: relA (MM59RIKEN_17430, A0A810Q8X8)
  GTP + ATP = guanosine 3'-diphosphate 5'-triphosphate + AMP [RHEA:22088]

Not placed at a step:
Other members. Genes: MM59RIKEN_26550 (A0A810QHN1)

Pathway: ppGpp biosynthesis (purine metabolism) in Pusillibacter faecalis.
